LPS lipid A biosynthesis in Rhodanobacter thiooxydans

Class: Bacterial outer membrane biogenesis. Proteins placed by automatic annotation (unreviewed entries).

Member: glucosamine-1-phosphate N-acetyltransferase (EC 2.3.1.157); UDP-N-acetylglucosamine diphosphorylase (EC 2.7.7.23). Genes: glmU (RHOFW104T7_15900, A0A154QGD6)
  alpha-D-glucosamine 1-phosphate + acetyl-CoA = N-acetyl-alpha-D-glucosamine 1-phosphate + CoA + H(+) [RHEA:13725]
  N-acetyl-alpha-D-glucosamine 1-phosphate + UTP + H(+) = UDP-N-acetyl-alpha-D-glucosamine + diphosphate [RHEA:13509]
Member: UDP-3-O-(3-hydroxymyristoyl)glucosamine N-acyltransferase (EC 2.3.1.191). Genes: lpxD (RHOFW104T7_11390, A0A154QI69)
  a UDP-3-O-[(3R)-3-hydroxyacyl]-alpha-D-glucosamine + a (3R)-hydroxyacyl-[ACP] = a UDP-2-N,3-O-bis[(3R)-3-hydroxyacyl]-alpha-D-glucosamine + holo-[ACP] + H(+) [RHEA:53836]
Member: lipid-A-disaccharide synthase (EC 2.4.1.182). Genes: lpxB (RHOFW104T7_11375, A0A154QHX0)
  a lipid X + a UDP-2-N,3-O-bis[(3R)-3-hydroxyacyl]-alpha-D-glucosamine = a lipid A disaccharide + UDP + H(+) [RHEA:67828]
